# Carbapenem biosynthesis - Mucilaginibacter ginsenosidivorax
KEGG pathway mgk00332
Organism: Mucilaginibacter ginsenosidivorax (Prokaryotes > Bacteria > Bacteroidota > Mucilaginibacter)
Projected from a reference pathway through KEGG orthologs, so not all of it need apply to this organism.
Class: Metabolism > Biosynthesis of other secondary metabolites

[Reactions]
  L-Glutamate => L-Glutamyl 5-phosphate. ATP + L-Glutamate <=> ADP + L-Glutamyl 5-phosphate (R00239, EC 2.7.2.11). Catalysed by glutamate 5-kinase: proB (FSB76_31135).
  L-Glutamyl 5-phosphate => L-Glutamate 5-semialdehyde. L-Glutamate 5-semialdehyde + Orthophosphate + NADP+ <=> L-Glutamyl 5-phosphate + NADPH + H+ (R03313, EC 1.2.1.41). Catalysed by glutamate-5-semialdehyde dehydrogenase: FSB76_31140.
